Organism: Ruegeria denitrificans. Proteins placed by automatic annotation (unreviewed entries).

Sub-pathway: L-glutamate from L-proline
Step 2 of 2: L-glutamate gamma-semialdehyde dehydrogenase (EC 1.2.1.88); proline dehydrogenase (EC 1.5.5.2). Genes: putA (RUE5091_00320, A0A0P1I257)
  L-glutamate 5-semialdehyde + NAD(+) + H2O = L-glutamate + NADH + 2 H(+) [RHEA:30235]
  L-proline + a quinone = (S)-1-pyrroline-5-carboxylate + a quinol + H(+) [RHEA:23784]

Pathway: L-proline degradation into L-glutamate (amino-acid degradation) in Ruegeria denitrificans.
